Organism: Mucisphaera calidilacus Pan265, genome GCF_007748075.1 (Planctomycetota); 5 of 8 orthologous groups of one pathway present.

- PlsC, 1-acyl-sn-glycerol-3-phosphate acyltransferase (COG0204; EC 2.3.1.51): Pan265_RS03165 (WP_145444950.1, 263 aa), Pan265_RS05990 (WP_145445508.1, 225 aa), Pan265_RS07860 (WP_145445930.1, 640 aa)
- CdsA, CDP-diglyceride synthetase (COG0575; EC 2.7.7.41): Pan265_RS02500 (WP_236254603.1, 321 aa)
- Psd, Phosphatidylserine decarboxylase (COG0688; EC 4.1.1.65): Pan265_RS07690 (WP_145445878.1, 222 aa)
- PgsA, Phosphatidylglycerophosphate synthase (COG0558; EC 2.7.8.5): Pan265_RS09765 (WP_145446277.1, 197 aa)
- PgpB, Membrane-associated phospholipid phosphatase (COG0671; EC 3.1.3.27): Pan265_RS05555 (WP_145445423.1, 277 aa)
Not found in this genome: PlsB (COG2937), Cls (COG1502), PgpA (COG1267)

Pathway or system: Phospholipid biosynthesis.
